A KEGG organism pathway
Organism: Shigella sonnei Ss046 (Prokaryotes > Bacteria > Enterobacteria > Shigella)
The steps and any description are KEGG's general ones. This genome's genes are matched to them by orthology.

Reactions
* L-Glutamate => L-Glutamyl 5-phosphate. ATP + L-Glutamate <=> ADP + L-Glutamyl 5-phosphate (R00239, EC 2.7.2.11). Catalysed by glutamate 5-kinase: proB (SSON_0284).
* L-Glutamyl 5-phosphate => L-Glutamate 5-semialdehyde. L-Glutamate 5-semialdehyde + Orthophosphate + NADP+ <=> L-Glutamyl 5-phosphate + NADPH + H+ (R03313, EC 1.2.1.41). Catalysed by glutamate-5-semialdehyde dehydrogenase: proA (SSON_0285).

This pathway is Carbapenem biosynthesis - Shigella sonnei Ss046.
KEGG pathway ssn00332
Class: Metabolism > Biosynthesis of other secondary metabolites
